Organism: Rhodopseudomonas palustris HaA2. Proteins placed by automatic annotation (unreviewed entries).

Other members. Genes: RPB_0909 (Q2J1P0)

Pathway: L-phenylalanine degradation (amino-acid degradation) in Rhodopseudomonas palustris HaA2.
